A KEGG organism pathway
Organism: Terriglobus albidus (Prokaryotes > Bacteria > Acidobacteriota > Terriglobus)
The steps and any description are KEGG's general ones. This genome's genes are matched to them by orthology.

Genes
- FTW19_18350: peptidylprolyl isomerase [K03767; EC 5.2.1.8]
- FTW19_18355: peptidylprolyl isomerase [K03767; EC 5.2.1.8]

This pathway is Viral life cycle - HIV-1 - Terriglobus albidus.
KEGG pathway talb03250
Class: Genetic Information Processing > Information processing in viruses
